MapMan bin: Lipid metabolism > glycerolipid biosynthesis > phosphatidylserine
Species: Cucumis sativus L.
Database: MapMan bin assignment (PLAZA 5.0)
Identifier: 5.2.6
Parent bin: Lipid metabolism > glycerolipid biosynthesis
Child terms with annotated genes: Lipid metabolism > glycerolipid biosynthesis > phosphatidylserine > base-exchange pathway (2)

Lipid metabolism > glycerolipid biosynthesis > phosphatidylserine > base-exchange pathway (2):
- CsaV3_5G034740
- CsaV3_5G028680
